A KEGG organism pathway
Organism: Bombilactobacillus thymidiniphilus (Prokaryotes > Bacteria > Bacilli > Bombilactobacillus)
Genes are placed on KEGG's reference pathway by orthology. The organism may not use every step.

## Reactions
* L-Alanine <=> D-Alanine (R00401, EC 5.1.1.1). Catalysed by alanine racemase: alr (MOO47_02290).
* D-Alanine => D-Alanyl-D-alanine. ATP + 2 D-Alanine <=> ADP + Orthophosphate + D-Alanyl-D-alanine (R01150, EC 6.3.2.4). Catalysed by D-alanine-D-alanine ligase: MOO47_03115.
* D-Alanine => O-D-Alanyl-poly(ribitol phosphate). ATP + D-Alanine + Poly(ribitol phosphate) <=> AMP + Diphosphate + O-D-Alanyl-poly(ribitol phosphate) (R02718, EC 6.1.1.13). Catalysed by D-alanine--poly(phosphoribitol) ligase subunit 1: dltA (MOO47_01490); D-alanine--poly(phosphoribitol) ligase subunit 2: dltC (MOO47_01480).
* L-Aspartate <=> D-Aspartate (R00491, EC 5.1.1.13). Catalysed by aspartate racemase: MOO47_03455.
* D-Glutamate => UDP-N-acetylmuramoyl-L-alanyl-D-glutamate. ATP + UDP-N-acetylmuramoyl-L-alanine + D-Glutamate <=> ADP + Orthophosphate + UDP-N-acetylmuramoyl-L-alanyl-D-glutamate (R02783, EC 6.3.2.9). Catalysed by UDP-N-acetylmuramoylalanine--D-glutamate ligase: murD (MOO47_00895).
* L-Glutamate <=> D-Glutamate (R00260, EC 5.1.1.3). Catalysed by glutamate racemase: racE (MOO47_01470).

This pathway is D-Amino acid metabolism - Bombilactobacillus thymidiniphilus.
KEGG pathway bog00470
Class: Metabolism > Metabolism of other amino acids
